Organism: Allorhizobium ampelinum S4, genome GCF_000016285.1 (Alphaproteobacteria); 3 of 37 orthologous groups of one pathway present.

- MltE, Lytic murein transglycosylase or regulatory protein (may contain LysM/invasin domain), includes type III secretion system proteins IagB/IpgF/YsaH (COG0741): AVI_RS03075 (WP_015914963.1, 182 aa), AVI_RS05635 (WP_041697759.1, 697 aa), AVI_RS11470 (WP_015916516.1, 197 aa), AVI_RS11495 (WP_015916521.1, 368 aa), AVI_RS28580 (WP_012653021.1, 362 aa), AVI_RS28600 (WP_012653024.1, 322 aa)
- SctN, Flagellar biosynthesis/Type III secretion system ATPase FliI/YscN/InvC/EscN, SctN family (COG1157): AVI_RS02965 (WP_233741248.1, 447 aa)
- SctQ, Flagellar biosynthesis/Type III secretion system protein FliN/YscQ/SpaO/HrcQ, SctQ family (COG1886): AVI_RS02945 (WP_015914938.1, 220 aa)
Not found in this genome: FlgN (COG3418), LcrH (COG6021), LcrQ (COG6030), SctA (COG6009), SctB (COG6010), SctD (COG6011), SctE (COG5613), SctF (COG6012), SctG (COG3126), SctI (COG6013), SctJ (COG4669), SctK (COG6014), SctL (COG1317), SctO (COG6015), SctP (COG6016), SctR (COG4790), SctS (COG4794), SctT (COG4791), SctU (COG4792), SctV (COG4789), SctW (COG6017), SycN (COG6023), TyeA (COG6024), YlqH (COG2257), YopE (COG6025), YopH (COG5599), YopM (COG4886), YopP (COG6026), YopR (COG6028), YopT (COG6029), YscB (COG6020), YscE (COG6019), YscG (COG6018), YscX (COG6022)

Pathway or system: Type III secretion system.
